Predicted complex GLI4-ZNF853-ZNF883
Organism: Homo sapiens
Complex Portal accession: CPX-19410

Components:
ZNF853 (Zinc finger protein 853, UniProt P0CG23)
ZNF883 (Zinc finger protein 883, UniProt P0CG24)
GLI4 (Zinc finger protein GLI4, UniProt P10075)

hu.MAP: huMAP3_00228.1
Evidence: machine learning method evidence used in automatic assertion (ECO:0008004)